Organism: Lodderomyces metapsilosis. Proteins placed by automatic annotation (unreviewed entries).

Other members. Genes: I9W82_002371 (A0A8H7ZES2)

Pathway: L-lysine degradation via saccharopine pathway (amino-acid degradation) in Lodderomyces metapsilosis.
